Pathway: Focal adhesion - Callorhinchus milii (elephant shark)
KEGG pathway cmk04510
Organism: Callorhinchus milii (elephant shark) (Eukaryotes > Animals > other Vertebrates > Cartilaginous fishes)
The steps and any description are KEGG's general ones. This genome's genes are matched to them by orthology.
Class: Cellular Processes > Cellular community - eukaryotes

Cell-matrix adhesions play essential roles in important biological processes including cell motility, cell proliferation, cell differentiation, regulation of gene expression and cell survival. At the cell-extracellular matrix contact points, specialized structures are formed and termed focal adhesions, where bundles of actin filaments are anchored to transmembrane receptors of the integrin family through a multi-molecular complex of junctional plaque proteins. Some of the constituents of focal adhesions participate in the structural link between membrane receptors and the actin cytoskeleton, while others are signalling molecules, including different protein kinases and phosphatases, their substrates, and various adapter proteins. Integrin signaling is dependent upon the non-receptor tyrosine kinase activities of the FAK and src proteins as well as the adaptor protein functions of FAK, src and Shc to initiate downstream signaling events. These signalling events culminate in reorganization of the actin cytoskeleton; a prerequisite for changes in cell shape and motility, and gene expression. Similar morphological alterations and modulation of gene expression are initiated by the binding of growth factors to their respective receptors, emphasizing the considerable crosstalk between adhesion- and growth factor-mediated signalling.

Interactions and regulation (reference wiring, genes placed by orthology):
Key: -> activation, -| inhibition, => induced expression, =| repressed expression, --- binding, -+- dissociation, ..> indirect effect, -/- lost interaction, ... state change.
vwf group (vwf, thbs1b, thbs2a, lamc1, lama1, lama2, fn1b, col1a2, col4a2, col4a6, col6a2, col9a1b, col9a3, lama5, lama4, lamb2l, lamb2, lamb3, lamb4, lamc3, chad, reln, vtn, 103177771 [THBS2S], 103182059 [THBS2S], 103179989 [LAMC1], 103190727 [LAMB1], 103190072 [COL1A], 103189947 [COL2A], 103175983 [COL4A], 103175991 [COL4A], 103177556 [COL4A], 103179092 [COL4A], 103176248 [COL6A], 103176324 [COL6A], 103176328 [COL6A], 103181583 [COL6A], 103182883 [COL6A], 103186697 [COL6A], 103179715 [LAMA3_5], 103180587 [VTN], 103180421 [TN], 103184805 [TN]) -> the complex of itgb4 group (itgb4, itgb6, itgb7, itgb8, 103188814 [ITGB1], 103187732 [ITGB3], 103176393 [ITGB5]) + itga1 group (itga1, itga2.2, itga3b, itga4, itgav, itga8, itga9, itga11a, 103176450 [ITGA6], 103176576 [ITGA6], 103176577 [ITGA6], 103183810 [ITGAV], 103171972 [ITGA7])
flnba --- the complex of itgb4 group + itga1 group
emp2 --- itgb4 group
itgb4 group --- cav3 group (cav3, 103179354 [CAV1], 103176736 [CAV2], 103179353 [CAV2]); prkcba/103175619 [PRKCA]
itgb4 group -> 103171906 [SRC]; ptk2aa
cav3 group -> 103178951 [FYN]
103178951 [FYN] -> 103182043 [SHC2]/103182842 [SHC3]/103187006 [SHC4] (phosphorylation)
103182043 [SHC2]/103182842 [SHC3]/103187006 [SHC4] -> grb2a
grb2a -> sos2/103179222 [SOS]
sos2/103179222 [SOS] -> 103189080 [HRAS]/121852244 [HRAS]
103189080 [HRAS]/121852244 [HRAS] -> pik3cb group (pik3cb, pik3ca, pik3cd, pik3r3b, 103177781 [PIK3R1_2_3], 103182064 [PIK3R1_2_3]); raf1b
pik3cb group is linked to pdpk1a, akt1/103174353 [AKT]/103181750 [AKT] and vav2/103174755 [VAV] via Phosphatidylinositol-3,4,5-trisphosphate
pdpk1a phosphorylates akt1/103174353 [AKT]/103181750 [AKT]
akt1/103174353 [AKT]/103181750 [AKT] -| gsk3ba (phosphorylation)
gsk3ba -| ctnnb1 (phosphorylation)
ctnnb1 => ccnd1 group (ccnd1, 103182468 [CCND2], 103185578 [CCND2], 121852060 [CCND2])
vav2/103174755 [VAV] -> rac1a group (rac1a, rac3a, 103191021 [RAC1], 103191023 [RAC1])
rac1a group -> pak5 group (pak5, 103172733 [PAK2], 103178926 [PAK3], 103187528 [PAK5])
rac1a group ..> mapk10/103183732 [JNK]/103185857 [JNK] (phosphorylation)
rac1a group -> actg1/actb (indirect effect)
pak5 group phosphorylates raf1b and map2k1
pak5 group -| mylk3 group (mylk3, mylk4a, 103176418 [MYLK], 103187745 [MYLK]) (phosphorylation)
mylk3 group -> myl7 group (myl7, myl9, myl12.1, 103184326 [MYL2], 103187953 [MYL5], 103188437 [MYL10]) (phosphorylation)
myl7 group -> actg1/actb
raf1b phosphorylates map2k1
map2k1 phosphorylates mapk1
mapk1 phosphorylates elk1 and bcl2a
elk1 => ccnd1 group; birc2/103178709 [XIAP]
mapk10/103183732 [JNK]/103185857 [JNK] phosphorylates jun
jun => ccnd1 group
prkcba/103175619 [PRKCA] -> ptk2aa (phosphorylation)
ptk2aa -> pik3cb group; grb2a
ptk2aa phosphorylates 103171906 [SRC], rasgrf1 and 103176114 [BCAR1]
ptk2aa -> 103182043 [SHC2]/103182842 [SHC3]/103187006 [SHC4]; 103188473 [PXN] (phosphorylation)
ptk2aa ..> 103177931 [CAPN2]
rasgrf1 -> rhoa/103182401 [RHOA]
rhoa/103182401 [RHOA] -> diaph1/103181334 [DIAPH1]; rock1/rock2a; pip5k1bb/103188137 [PIP5K]
rock1/rock2a phosphorylates myl7 group
rock1/rock2a -| ppp1cc/ppp1cb/103179091 [PPP1R12B] (phosphorylation)
ppp1cc/ppp1cb/103179091 [PPP1R12B] -| myl7 group (dephosphorylation)
diaph1/103181334 [DIAPH1] ..> actg1/actb
pip5k1bb/103188137 [PIP5K] is linked to vcla and actg1/actb via 1-Phosphatidyl-D-myo-inositol 4,5-bisphosphate
vcla --- 103175234 [ACTN1_4]/103190613 [ACTN1_4]; tln1/tln2b; actg1/actb
tln1/tln2b --- the complex of itgb4 group + itga1 group
103175234 [ACTN1_4]/103190613 [ACTN1_4] --- the complex of itgb4 group + itga1 group
103188473 [PXN] --- the complex of itgb4 group + itga1 group; vcla; parvaa/parvg/parvb
103188473 [PXN] ..> actg1/actb
parvaa/parvg/parvb --- the complex of itgb4 group + itga1 group; actg1/actb
103171906 [SRC] phosphorylates arhgap35a/arhgap5
arhgap35a/arhgap5 -| rhoa/103182401 [RHOA]
103177931 [CAPN2] -| tln1/tln2b
103176114 [BCAR1] -> crk
crk -> dock1; rapgef1b; 103188473 [PXN]
rapgef1b -> rap1aa/103186117 [RAP1B]
rap1aa/103186117 [RAP1B] -> mapk10/103183732 [JNK]/103185857 [JNK]; braf
braf phosphorylates map2k1
dock1 -> rac1a group
ptenb -| ptk2aa (dephosphorylation)
ptenb -| Phosphatidylinositol-3,4,5-trisphosphate (dephosphorylation)
Phosphatidylinositol-3,4,5-trisphosphate -> pdpk1a; akt1/103174353 [AKT]/103181750 [AKT]
cdc42 -> pak5 group
cdc42 -> actg1/actb; rac1a group (indirect effect)
egf group (egf, vegfab, vegfd, vegfc, pdgfc, pdgfd, igf1, 103175503 [PDGFA], 103178687 [PDGFA], 103173461 [PDGFB], 103190808 [PGF], 103184142 [VEGFC_D], 103177006 [HGF]) -> egfra group (egfra, pdgfra, erbb2, igf1ra, kdrl, flt1, kdr, met, 103188232 [PDGFRB], 103188224 [FLT4])
egfra group -> 103182043 [SHC2]/103182842 [SHC3]/103187006 [SHC4]; ptk2aa; pik3cb group

Genes:
itgb7 (103171689): integrin beta-7 [K06590]
103171906: tyrosine-protein kinase Src-2 isoform X1 [K05704; EC 2.7.10.2]
myl9 (103171965): myosin regulatory light polypeptide 9 [K12755]
103171972: integrin alpha-7 isoform X1 [K06583]
103172733: serine/threonine-protein kinase PAK 2 [K04410; EC 2.7.11.1]
103173461: platelet-derived growth factor subunit A-like [K17386]
103174353: RAC-beta serine/threonine-protein kinase [K04456; EC 2.7.11.1]
crk (103174463): adapter molecule crk [K04438]
103174755: guanine nucleotide exchange factor VAV [K05730]
thbs2a (103174809): thrombospondin-2 [K04659]
parvaa (103175067): alpha-parvin isoform X1 [K06275]
thbs1b (103175202): thrombospondin-1 [K16857]
103175234: alpha-actinin-1 isoform X1 [K05699]
pik3cb (103175241): phosphatidylinositol 4,5-bisphosphate 3-kinase catalytic subunit beta isoform [K00922; EC 2.7.1.153]
sos2 (103175274): son of sevenless homolog 2 isoform X1 [K03099]
akt1 (103175285): RAC-alpha serine/threonine-protein kinase [K04456; EC 2.7.11.1]
itgb4 (103175434): LOW QUALITY PROTEIN: integrin beta-4 [K06525]
grb2a (103175438): growth factor receptor-bound protein 2a [K04364]
rac3a (103175476): ras-related C3 botulinum toxin substrate 3 [K07861]
actg1 (103175484): actin, cytoplasmic 2 [K05692]
103175503: platelet-derived growth factor subunit A [K04359]
103175619: protein kinase C alpha type isoform X1 [K02677; EC 2.7.11.13]
chad (103175646): chondroadherin [K06248]
pik3ca (103175843): phosphatidylinositol 4,5-bisphosphate 3-kinase catalytic subunit alpha isoform isoform X1 [K00922; EC 2.7.1.153]
103175983: collagen alpha-5(IV) chain [K06237]
103175991: collagen alpha-4(IV) chain [K06237]
mylk3 (103176059): LOW QUALITY PROTEIN: myosin light chain kinase 3 [K00907; EC 2.7.11.18]
103176114: breast cancer anti-estrogen resistance 1 [K05726]
103176248: LOW QUALITY PROTEIN: collagen alpha-6(VI) chain [K06238]
103176324: LOW QUALITY PROTEIN: collagen alpha-1(VI) chain-like [K06238]
103176328: collagen alpha-6(VI) chain-like [K06238]
itgb6 (103176359): integrin beta-6 isoform X1 [K06589]
103176393: integrin beta 5 [K06588]
103176418: myosin light chain kinase, smooth muscle [K00907; EC 2.7.11.18]
103176450: integrin alpha-6 isoform X1 [K06485]
itga4 (103176505): integrin alpha-4 [K06483]
itgav (103176518): integrin alpha-V [K06487]
fn1b (103176556): fibronectin 1b isoform X4 [K05717]
103176576: LOW QUALITY PROTEIN: integrin alpha-6 [K06485]
103176577: LOW QUALITY PROTEIN: integrin alpha-6-like [K06485]
rhoa (103176633): transforming protein RhoA [K04513]
elk1 (103176639): ETS domain-containing protein Elk-1 [K04375]
lamb2l (103176693): LOW QUALITY PROTEIN: laminin subunit beta-2 [K06243]
lamb2 (103176694): laminin subunit beta-2 [K06243]
cav3 (103176735): caveolin-3 [K12959]
103176736: caveolin 2 [K12958]
reln (103176978): reelin [K06249; EC 3.4.21.-]
103177006: hepatocyte growth factor [K05460]
birc2 (103177430): baculoviral IAP repeat-containing protein 2 [K16060]
103177556: collagen alpha-1(IV) chain [K06237]
vegfd (103177593): vascular endothelial growth factor D isoform X1 [K05449]
col4a2 (103177608): collagen alpha-2(IV) chain [K06237]
103177771: thrombospondin-4 [K04659]
103177781: phosphoinositide-3-kinase regulatory subunit alpha/beta/delta [K02649]
itga2.2 (103177840): integrin alpha-2 [K06481]
itga1 (103177841): integrin alpha-1 [K06480]
103177931: calpain-2 catalytic subunit [K03853; EC 3.4.22.53]
pip5k1bb (103178107): phosphatidylinositol 4-phosphate 5-kinase type-1 beta isoform X1 [K00889; EC 2.7.1.68]
pdgfra (103178167): LOW QUALITY PROTEIN: platelet-derived growth factor receptor alpha [K04363; EC 2.7.10.1]
kdr (103178168): vascular endothelial growth factor receptor 2 [K05098; EC 2.7.10.1]
arhgap5 (103178561): rho GTPase-activating protein 5 isoform X1 [K13709]
103178687: platelet-derived growth factor subunit A isoform X1 [K04359]
rac1a (103178707): ras-related C3 botulinum toxin substrate 1 [K04392]
103178709: E3 ubiquitin-protein ligase XIAP [K04725; EC 2.3.2.27]
kdrl (103178759): vascular endothelial growth factor receptor kdr-like [K05096; EC 2.7.10.1]
103178926: serine/threonine-protein kinase PAK 3 isoform X1 [K05733; EC 2.7.11.1]
103178951: tyrosine-protein kinase Fyn isoform X1 [K05703; EC 2.7.10.2]
103179091: protein phosphatase 1 regulatory subunit 12B [K12329]
103179092: collagen alpha-5(IV) chain [K06237]
vegfab (103179198): vascular endothelial growth factor Ab isoform X1 [K05448]
103179222: son of sevenless [K03099]
103179353: caveolin 2 [K12958]
103179354: caveolin 1 [K06278]
met (103179355): hepatocyte growth factor receptor [K05099; EC 2.7.10.1]
parvg (103179373): gamma-parvin [K06275]
parvb (103179374): beta-parvin isoform X1 [K06275]
col4a6 (103179614): collagen alpha-6(IV) chain [K06237]
103179715: laminin, alpha 3/5 [K06240]
igf1 (103179868): insulin-like growth factor I isoform X1 [K05459]
103179989: laminin, gamma 1 [K05635]
lamc1 (103180069): laminin subunit gamma-1 [K05635]
gsk3ba (103180204): glycogen synthase kinase-3 beta isoform X1 [K03083; EC 2.7.11.26]
vegfc (103180215): vascular endothelial growth factor C [K05449]
dock1 (103180276): dedicator of cytokinesis protein 1 isoform X1 [K13708]
103180421: LOW QUALITY PROTEIN: tenascin [K06252]
vtn (103180586): vitronectin precursor [K06251]
103180587: vitronectin-like [K06251]
ptenb (103180851): phosphatidylinositol 3,4,5-trisphosphate 3-phosphatase and dual-specificity protein phosphatase PTEN [K01110; EC 3.1.3.16, 3.1.3.48, 3.1.3.67]
mapk10 (103180867): mitogen-activated protein kinase 10 isoform X1 [K04440; EC 2.7.11.24]
egf (103180890): pro-epidermal growth factor [K04357]
rock2a (103180944): rho-associated protein kinase 2 isoform X1 [K17388; EC 2.7.11.39]
tln1 (103180996): talin-1 [K06271]
lama1 (103181058): laminin subunit alpha-1 [K05637]
ptk2aa (103181063): protein tyrosine kinase 2aa isoform X3 [K05725; EC 2.7.10.2]
egfra (103181270): epidermal growth factor receptor isoform X1 [K04361; EC 2.7.10.1]
103181334: diaphanous 1 [K05740]
cdc42 (103181348): cell division control protein 42 homolog isoform X1 [K04393]
103181583: collagen alpha-2(VI) chain-like [K06238]
103181750: RAC-gamma serine/threonine-protein kinase isoform X4 [K04456; EC 2.7.11.1]
braf (103181856): serine/threonine-protein kinase B-raf isoform X1 [K04365; EC 2.7.11.1]
vcla (103181903): vinculin a isoform X3 [K05700]
103182043: SHC-transforming protein 2 [K17447]
103182059: cartilage oligomeric matrix protein [K04659]
103182064: phosphoinositide-3-kinase regulatory subunit alpha/beta/delta [K02649]
pdgfc (103182267): platelet-derived growth factor C isoform X1 [K05450]
lama2 (103182330): laminin subunit alpha-2 [K05637]
103182401: rho-related GTP-binding protein RhoA-D [K04513]
rap1aa (103182425): ras-related protein Rap-1A [K04353]
103182468: G1/S-specific cyclin-D2 [K10151]
lamb3 (103182508): laminin subunit beta-3 [K06244]
lama4 (103182579): laminin subunit alpha-4 [K06241]
pik3r3b (103182762): phosphoinositide-3-kinase, regulatory subunit 3b (gamma) isoform X1 [K02649]
103182842: SHC-transforming protein 3 [K17448]
103182883: LOW QUALITY PROTEIN: collagen alpha-1(VI) chain [K06238]
col6a2 (103182884): collagen alpha-2(VI) chain [K06238]
vav2 (103182968): guanine nucleotide exchange factor VAV2 isoform X1 [K05730]
lamc3 (103183102): laminin subunit gamma-3 [K06247]
bcl2a (103183201): apoptosis regulator Bcl-2a [K02161]
flt1 (103183246): vascular endothelial growth factor receptor 1 [K05096; EC 2.7.10.1]
rock1 (103183447): rho-associated protein kinase 1 [K04514; EC 2.7.11.39]
myl12.1 (103183460): myosin, light chain 12, genome duplicate 1 [K12757]
103183732: mitogen-activated protein kinase 9 isoform X1 [K04440; EC 2.7.11.24]
erbb2 (103183785): receptor tyrosine-protein kinase erbB-2 isoform X1 [K05083; EC 2.7.10.1]
103183810: integrin alpha-8 isoform X1 [K06487]
itga3b (103183847): integrin alpha-3b isoform X1 [K06482]
ctnnb1 (103183916): catenin beta-1 [K02105]
diaph1 (103184115): diaphanous 1 [K05740]
103184142: vascular endothelial growth factor C-like [K05449]
pik3cd (103184230): phosphatidylinositol 4,5-bisphosphate 3-kinase catalytic subunit delta isoform isoform X1 [K00922; EC 2.7.1.153]
ppp1cc (103184322): serine/threonine-protein phosphatase PP1-gamma catalytic subunit A [K06269; EC 3.1.3.16]
103184326: myosin regulatory light chain 2 [K10351]
rapgef1b (103184630): rap guanine nucleotide exchange factor 1b isoform X2 [K06277]
103184805: LOW QUALITY PROTEIN: tenascin-R [K06252]
raf1b (103185022): RAF proto-oncogene serine/threonine-protein kinase [K04366; EC 2.7.11.1]
itgb8 (103185062): integrin beta-8 isoform X1 [K06591]
jun (103185297): transcription factor AP-1 [K04448]
itga9 (103185506): integrin alpha-9 [K06585]
vwf (103185564): von Willebrand factor [K03900]
103185578: G1/S-specific cyclin-D2 [K10151]
col9a1b (103185601): collagen, type IX, alpha 1b [K08131]
pdgfd (103185765): platelet-derived growth factor D isoform X2 [K05450]
103185857: mitogen-activated protein kinase 8 isoform X2 [K04440; EC 2.7.11.24]
emp2 (103186070): epithelial membrane protein 2 [K26256]
103186117: ras-related protein Rap-1b [K07836]
lama5 (103186251): laminin subunit alpha-5 [K06240]
map2k1 (103186399): dual specificity mitogen-activated protein kinase kinase 1 [K04368; EC 2.7.12.2]
pak5 (103186430): LOW QUALITY PROTEIN: serine/threonine-protein kinase PAK 5 [K05736; EC 2.7.11.1]
prkcba (103186617): protein kinase C, beta a [K19662; EC 2.7.11.13]
pdpk1a (103186641): 3-phosphoinositide-dependent protein kinase 1a isoform X1 [K06276; EC 2.7.11.1]
103186697: collagen alpha-3(VI) chain [K06238]
actb (103186865): actin, cytoplasmic 1 [K05692]
103187006: SHC-transforming protein 4 [K17449]
itga8 (103187062): integrin alpha-8 [K06584]
103187528: serine/threonine-protein kinase PAK 6 [K05736; EC 2.7.11.1]
103187732: integrin beta-3 [K06493]
103187745: myosin light chain kinase, smooth muscle isoform X1 [K00907; EC 2.7.11.18]
myl7 (103187780): myosin regulatory light chain 2, atrial isoform [K12754]
tln2b (103187905): talin-2 [K06271]
103187953: myosin regulatory light chain 5 [K12753]
103188137: phosphatidylinositol 4-phosphate 5-kinase type-1 gamma isoform X1 [K00889; EC 2.7.1.68]
103188224: LOW QUALITY PROTEIN: vascular endothelial growth factor receptor 3 [K05097; EC 2.7.10.1]
103188232: platelet-derived growth factor receptor beta [K05089; EC 2.7.10.1]
igf1ra (103188389): insulin-like growth factor 1a receptor [K05087; EC 2.7.10.1]
103188437: myosin regulatory light chain 10 [K12756]
103188473: paxillin [K05760]
mapk1 (103188576): mitogen-activated protein kinase 1 [K04371; EC 2.7.11.24]
mylk4a (103188646): myosin light chain kinase 2, skeletal/cardiac muscle isoform X1 [K00907; EC 2.7.11.18]
103188814: integrin beta-1 isoform X1 [K05719]
col1a2 (103189017): collagen alpha-2(I) chain isoform X1 [K19719]
103189080: GTPase HRas [K02833]
rasgrf1 (103189271): ras-specific guanine nucleotide-releasing factor 1 isoform X1 [K04349]
itga11a (103189577): integrin alpha-11a [K06587]
ppp1cb (103189617): serine/threonine-protein phosphatase PP1-beta catalytic subunit [K06269; EC 3.1.3.16]
103189947: collagen alpha-1(II) chain isoform X1 [K19719]
flnba (103190036): filamin-B [K27392]
103190072: collagen alpha-1(I) chain isoform X1 [K06236]
lamb4 (103190193): laminin subunit beta-4 [K06245]
arhgap35a (103190406): rho GTPase-activating protein 35 [K05732]
col9a3 (103190453): collagen alpha-3(IX) chain [K08131]
103190613: LOW QUALITY PROTEIN: alpha-actinin-1 [K05699]
103190727: laminin, beta 1 [K05636]
103190808: vascular endothelial growth factor A [K16859]
103191021: ras-related C3 botulinum toxin substrate 1 isoform X1 [K04392]
103191023: ras-related C3 botulinum toxin substrate 1 [K04392]
ccnd1 (121850328): G1/S-specific cyclin-D1 [K04503]
121852060: G1/S-specific cyclin-D2 [K10151]
121852244: GTPase HRas-like [K02833]

Compounds on the reference map, across all species:
1-Phosphatidyl-D-myo-inositol 4,5-bisphosphate; Phosphatidylinositol-3,4,5-trisphosphate

Related pathways:
MAPK signaling pathway; Cytokine-cytokine receptor interaction; Phosphatidylinositol signaling system; Cell cycle; Wnt signaling pathway; ECM-receptor interaction; Regulation of actin cytoskeleton
